Organism: Halococcus morrhuae DSM 1307
Category: Metabolite Pathway / Metabolic
Propagated by homology from SMP0002114

Reactions among these elements
1. β-D-ribofuranose <=> D-Ribose

Compounds and other labels in the diagram
Adenosine diphosphate; Adenosine triphosphate; D-Ribose; D-Ribose 5-phosphate; Hydrogen Ion; Phosphate; Protein; Water; β-D-ribofuranose; β-D-Ribopyranose

Description
Escherichia coli can utilize the monosaccharide D-ribose as the sole source of carbon and energy for the cell. A high-affinity ABC transport system transports D-ribose into the cell as unphosphorylated beta-D-ribopyranose. Ribose pyranase converts between the furanose and pyranose forms of beta-D-ribose. D-ribofuranose converts between the alpha and beta anomers quickly and spontaneously. Ribokinase converts D-ribose to the pentose phosphate pathway intermediate, D-ribose 5-phosphate, which can enter the central metabolism pathways to meet the cells needs.

Pathway: Ribose Degradation (SMP0335411, PW341146)